Organism: Aspergillus niger CBS 513.88. Proteins placed by automatic annotation (unreviewed entries).

Sub-pathway: AMP from adenine
Step 1 of 1: adenine phosphoribosyltransferase (EC 2.4.2.7). Genes: An12g00320 (A2QY81)
  AMP + diphosphate = 5-phospho-alpha-D-ribose 1-diphosphate + adenine [RHEA:16609]

Sub-pathway: AMP from adenosine
Step 1 of 1: adenosine kinase (EC 2.7.1.20). Genes: An17g01330 (E2PSW1)
  adenosine + ATP = AMP + ADP + H(+) [RHEA:20824]

Pathway: AMP biosynthesis via salvage pathway (purine metabolism) in Aspergillus niger CBS 513.88.
